EMBL GEMs Devosia insulae DS 56: Amino Acid Metabolism
Organism: Devosia insulae DS 56
3 reactions and 3 genes.
The model file names no subsystems; reactions are grouped by the subsystem or pathway that their identifiers have in BiGG, VMH, KEGG or MetaCyc, so a group may be only a fragment of its pathway.

1. Ornithine transacetylase, EC 2.3.1.35
   N2-Acetyl-L-ornithine + L-Glutamate <=> N-Acetyl-L-glutamate + Ornithine  (cytosol)
   Genes: WP_069907795.1 or WP_069910221.1

2. Phenylacetate-CoA ligase (hydroxyphenylacetate), EC 6.2.1.-
   ATP + Coenzyme A + 4-Hydroxyphenylacetate => AMP + Diphosphate + 4 Hydroxyphenylacetyl CoA C29H42N7O18P3S  (cytosol)
   Genes: WP_069911827.1

3. Phosphoserine:homoserine phosphotransferase
   L-Homoserine + O-Phospho-L-serine => O-Phospho-L-homoserine + L-Serine  (cytosol)